L-lysine degradation via saccharopine pathway in Gimesia fumaroli

Class: Amino-acid degradation. Proteins placed by automatic annotation (unreviewed entries).

Sub-pathway: glutaryl-CoA from L-lysine
Step 6 of 6: dihydrolipoyllysine-residue succinyltransferase (EC 2.3.1.61). Genes: sucB (Enr17x_45540, A0A518IHC4)
  N(6)-[(R)-dihydrolipoyl]-L-lysyl-[protein] + succinyl-CoA = N(6)-[(R)-S(8)-succinyldihydrolipoyl]-L-lysyl-[protein] + CoA [RHEA:15213]
